Organism: Sequoiadendron giganteum
Source: MapMan bin assignment (PLAZA 5.0)

Genes assigned to this bin (1):
- SEGI_14412

MapMan bin: Coenzyme metabolism > FMN/FAD biosynthesis > FMN hydrolase
Identifier: 7.10.10
Parent bin: Coenzyme metabolism > FMN/FAD biosynthesis
